EMBL GEMs Microtetraspora glauca NBRC 14761: Alanine and Aspartate Metabolism
Organism: Microtetraspora glauca NBRC 14761
6 reactions and 10 genes.
The model file names no subsystems; reactions are grouped by the subsystem or pathway that their identifiers have in BiGG, VMH, KEGG or MetaCyc, so a group may be only a fragment of its pathway.

reaction | equation | compartment | EC | gene rule | PMID
Alanine racemase | L-Alanine <-> D-Alanine | cytosol | 5.1.1.1 | WP_061253252.1 | -
D-Amino acid dehydrogenase | D-Alanine + FAD + H2O -> FADH2 + Ammonium + Pyruvate | cytosol | 1.4.99.1 | WP_061254338.1 or WP_061258366.1 | -
L-alanine transaminase | 2-Oxoglutarate + L-Alanine <-> L-Glutamate + Pyruvate | cytosol | 2.6.1.2 | WP_082776926.1 | -
Aspartate transaminase | 2-Oxoglutarate + L-Aspartate <-> L-Glutamate + Oxaloacetate | cytosol | 2.6.1.1 | WP_061253202.1 or WP_061254571.1 or WP_061258307.1 | -
Asparagine synthase (glutamine-hydrolysing) | L-Aspartate + ATP + L-Glutamine + H2O -> AMP + L-Asparagine + L-Glutamate + H+ + Diphosphate | cytosol | 6.3.5.4 | WP_061252907.1 or WP_061255453.1 | -
L-aspartate oxidase | L-Aspartate + H2O + O2 -> Hydrogen peroxide + Ammonium + Oxaloacetate | cytosol | 1.4.3.2 | WP_061261392.1 | -